Pathway: Glycerophospholipid metabolism - Acinetobacter towneri
KEGG pathway atg00564
Organism: Acinetobacter towneri (Prokaryotes > Bacteria > other Gammaproteobacteria > Acinetobacter)
Genes are placed on KEGG's reference pathway by orthology. The organism may not use every step.
Class: Metabolism > Lipid metabolism

## Phosphatidylethanolamine (PE) biosynthesis, PA => PS => PE (module M00093, complete in this genome)
(1) Phosphatidate => CDP-diacylglycerol. CTP + Phosphatidate <=> Diphosphate + CDP-diacylglycerol (R01799, EC 2.7.7.41). Catalysed by phosphatidate cytidylyltransferase: J4G44_08230.
(2) CDP-diacylglycerol => Phosphatidylserine. CDP-diacylglycerol + L-Serine <=> CMP + Phosphatidylserine (R01800, EC 2.7.8.8). Catalysed by CDP-diacylglycerol---serine O-phosphatidyltransferase: pssA (J4G44_04790).
(3) Phosphatidylserine => Phosphatidylethanolamine. Phosphatidylserine <=> Phosphatidylethanolamine + CO2 (R02055, EC 4.1.1.65). Catalysed by phosphatidylserine decarboxylase: psd (J4G44_02130).

## Further reactions
  1,2-Diacyl-sn-glycerol => Phosphatidate. ATP + 1,2-Diacyl-sn-glycerol <=> ADP + Phosphatidate (R02240, EC 2.7.1.107). Catalysed by diacylglycerol kinase (ATP): J4G44_11110.
  Phosphatidylcholine => 1-Acyl-sn-glycero-3-phosphocholine. Phosphatidylcholine + H2O <=> 1-Acyl-sn-glycero-3-phosphocholine + Fatty acid (R01315, EC 3.1.1.4). Catalysed by phospholipase A1/A2: J4G44_09160.
  Phosphatidylcholine => 2-Acyl-sn-glycero-3-phosphocholine. Phosphatidylcholine + H2O <=> 2-Acyl-sn-glycero-3-phosphocholine + Fatty acid (R01316, EC 3.1.1.32). Catalysed by phospholipase A1/A2: J4G44_09160.
  sn-Glycero-3-phosphocholine => sn-Glycerol 3-phosphate + Choline. sn-Glycero-3-phosphocholine + H2O <=> Choline + sn-Glycerol 3-phosphate (R01030, EC 3.1.4.46). Catalysed by glycerophosphoryl diester phosphodiesterase: J4G44_00150.
  sn-Glycerol 3-phosphate <=> Glycerone phosphate. sn-Glycerol 3-phosphate + NAD+ <=> Glycerone phosphate + NADH + H+ (R00842, EC 1.1.1.94). Catalysed by glycerol-3-phosphate dehydrogenase (NAD(P)+): J4G44_07500.
  sn-Glycerol 3-phosphate <=> Glycerone phosphate. sn-Glycerol 3-phosphate + NADP+ <=> Glycerone phosphate + NADPH + H+ (R00844, EC 1.1.1.94). Catalysed by glycerol-3-phosphate dehydrogenase (NAD(P)+): J4G44_07500.
  sn-Glycerol 3-phosphate => 1-Acyl-sn-glycerol 3-phosphate. sn-Glycerol 3-phosphate + Acyl-CoA <=> 1-Acyl-sn-glycerol 3-phosphate + CoA (R00851, EC 2.3.1.15). Catalysed by glycerol-3-phosphate O-acyltransferase: plsB (J4G44_01025), plsB (J4G44_08970).
  Phosphatidylserine => 2-Acyl-sn-glycero-3-phosphoserine. Phosphatidylserine + H2O <=> 2-Acyl-sn-glycero-3-phosphoserine + Fatty acid (R04034, EC 3.1.1.32). Catalysed by phospholipase A1/A2: J4G44_09160.
  Phosphatidylethanolamine => 1-Acyl-sn-glycero-3-phosphoethanolamine. Phosphatidylethanolamine + H2O <=> 1-Acyl-sn-glycero-3-phosphoethanolamine + Fatty acid (R02053, EC 3.1.1.4). Catalysed by phospholipase A1/A2: J4G44_09160.
  sn-Glycero-3-phosphoethanolamine => Ethanolamine + sn-Glycerol 3-phosphate. sn-Glycero-3-phosphoethanolamine + H2O <=> Ethanolamine + sn-Glycerol 3-phosphate (R01470, EC 3.1.4.46). Catalysed by glycerophosphoryl diester phosphodiesterase: J4G44_00150.
  Phosphatidylethanolamine => 2-Acyl-sn-glycero-3-phosphoethanolamine. Phosphatidylethanolamine + H2O <=> 2-Acyl-sn-glycero-3-phosphoethanolamine + Fatty acid (R02054, EC 3.1.1.32). Catalysed by phospholipase A1/A2: J4G44_09160.
  CDP-diacylglycerol => Phosphatidylglycerophosphate. CDP-diacylglycerol + sn-Glycerol 3-phosphate <=> CMP + Phosphatidylglycerophosphate (R01801, EC 2.7.8.5). Catalysed by CDP-diacylglycerol---glycerol-3-phosphate 3-phosphatidyltransferase: pgsA (J4G44_03915).
  Phosphatidylglycerophosphate => Phosphatidylglycerol. Phosphatidylglycerophosphate + H2O <=> Phosphatidylglycerol + Orthophosphate (R02029, EC 3.1.3.27). Catalysed by phosphatidylglycerophosphatase A: J4G44_01750.
  Phosphatidylglycerol => Cardiolipin. Phosphatidylglycerol + Phosphatidylethanolamine <=> Cardiolipin + Ethanolamine (R11062, EC 2.7.8.-). Catalysed by cardiolipin synthase C: J4G44_05135, J4G44_08755.

## Modules complete in this genome
  Phosphatidylethanolamine (PE) biosynthesis, PA => PS => PE (M00093)
